CTP biosynthesis via de novo pathway in Hallella multisaccharivorax DSM 17128

Class: Pyrimidine metabolism. Proteins placed by automatic annotation (unreviewed entries).

Sub-pathway: UDP from UMP (UMPK route)
Step 1 of 1: UMP kinase (EC 2.7.4.22). Genes: pyrH (Premu_1988, F8N770)
  UMP + ATP = UDP + ADP [RHEA:24400]

Sub-pathway: CTP from UDP
Step 2 of 2: CTP synthase (glutamine hydrolyzing) (EC 6.3.4.2). Genes: pyrG (Premu_1649, F8NCL9)
  UTP + L-glutamine + ATP + H2O = CTP + L-glutamate + ADP + phosphate + 2 H(+) [RHEA:26426]
  L-glutamine + H2O = L-glutamate + NH4(+) [RHEA:15889]
  UTP + NH4(+) + ATP = CTP + ADP + phosphate + 2 H(+) [RHEA:16597]
